Pantothenate/CoA biosynthesis in Simkaniaceae bacterium

Genome GCA_018399055.1 (Chlamydiota); 3 of 13 orthologous groups present.

- GadA, Aspartate 1-decarboxylase (COG0076; EC 4.1.1.11): KFB95_01090 (QVL55831.1, 462 aa)
  L-aspartate + H(+) = beta-alanine + CO2
- CoaD, Phosphopantetheine adenylyltransferase (COG0669; EC 2.7.7.3): KFB95_00430 (QVL55704.1, 161 aa)
  (R)-4'-phosphopantetheine + ATP + H(+) = 3'-dephospho-CoA + diphosphate
- CoaE, Dephospho-CoA kinase (COG0237; EC 2.7.1.24): KFB95_00020 (QVL55626.1, 197 aa)
  3'-dephospho-CoA + ATP = ADP + CoA + H(+)
Not found in this genome: PanB (COG0413), PanE (COG1893), PanD (COG0853), PanC (COG0414), aPPS (COG1701), CoaA (COG1072), PanK (COG5146), PoK (COG1829), CoaBC (COG0452), CAB4 (COG1019)
